# Cellular respiration > oxidative phosphorylation > alternative NAD(P)H dehydrogenase activities > type-II NAD(P)H dehydrogenase activities > NAD(P)H dehydrogenase (NDA)

Organism: Lupinus albus
Source: MapMan bin assignment (PLAZA 5.0)

Genes assigned to this bin (4):
Lalb_Chr05g0218211, Lalb_Chr05g0218221, Lalb_Chr15g0082971, Lalb_Chr17g0345141

Identifier: 2.4.2.1.1
Parent bin: Cellular respiration > oxidative phosphorylation > alternative NAD(P)H dehydrogenase activities > type-II NAD(P)H dehydrogenase activities
